One subsystem of Path2Models BMID000000142661, a genome-scale metabolic model of Erwinia sp. (strain Ejp617): 3 reactions and 2 genes.
The model assigns no subsystems; reactions are grouped by the KEGG pathway of their KEGG reaction, so a group may be only a fragment of its pathway. Arrows are two-way because the pipeline did not curate directions.

reaction | equation | compartment | EC | gene rule | PMID
R08042 | H2O + 2-hydroxylamino-4,6-dinitrotoluene + 2 NAD(+) <=> 2 H(+) + 2 NADH(2-) + 2,4,6-trinitrotoluene | intracellular | 1.-.-.- | EJP617_24100 or EJP617_28330 | -
R08017 | 2 H(+) + 2 NADH(2-) + 2,4,6-trinitrotoluene <=> 4-hydroxylamino-2,6-dinitrotoluene + H2O + 2 NAD(+) | intracellular | 1.-.-.- | EJP617_24100 or EJP617_28330 | -
R08014 | 2 H(+) + 2,4,6-trinitrotoluene + 2 NADPH <=> 4-hydroxylamino-2,6-dinitrotoluene + H2O + 2 NADP(+) | intracellular | 1.-.-.-, 1.7.1.- | EJP617_24100 or EJP617_28330 | -

Genes: EJP617_24100, EJP617_28330

Subsystem: Nitrotoluene degradation